Organism: Triticum aestivum

Inferred computationally, by protein orthology, from the curated rice pathway; names of forms and residue numbers follow that pathway's proteins.

Steps (the source gives no order; links and order are inferred where one step's product is used by another):

Reaction 1: LAZY1-BRXL complex formation
Reaction: Homologues of LAZY1 + Homologues of OsBRXL1 -> LAZY1-BRXL1/4
Location: plasma membrane
Where:
  Homologues of LAZY1 = any of LAZY1 (LOC123131439), LAZY1 (LOC123140061), LAZY1 (LOC123146319)
  Homologues of OsBRXL1 = any of OsBRXL1 (LOC123128102), OsBRXL1 (LOC123145191), OsBRXL1 (LOC123137889)
  LAZY1-BRXL1/4 = complex of Homologues of LAZY1, Homologues of OsBRXL1
Followed by: step 2

Reaction 2: Localization of LAZY1 in the nucleus
Reaction: LAZY1-BRXL1/4 [plasma membrane] -> Homologues of LAZY1 [nucleoplasm] + Homologues of OsBRXL1 [cytosol]

Reaction 3: Transcription of HSFA2D
Outputs: Homologues of HSFA2D
Location: nucleoplasm
Where:
  Homologues of HSFA2D = any of HSFA2D (TraesCS4A02G027700), HSFA2D (TraesCS4D02G276500), HSFA2D (TraesCS4B02G278100)
Followed by: step 4

Reaction 4: Expression of LAZY 1
Outputs: Homologues of LAZY1
Location: nucleoplasm
Activators (+): Homologues of HSFA2D

Reaction 5: Transcription of LIC
Outputs: Homologues of OsLIC
Location: nucleoplasm
Where:
  Homologues of OsLIC = any of TraesCS7D02G408300, LOC123148598, TraesCS7B02G315000
Follows, from another pathway: Phospho BZR/BES is dephosphorylated

Reaction 6: transcription of OsG1
Outputs: Homologues of OsGI
Location: nucleoplasm
Where:
  Homologues of OsGI = any of LOC542970, LOC123068975, LOC123077506

Reaction 7: Transcription of TAC1
Outputs: Homologues of TAC1
Location: nucleoplasm
Activators (+): OsHOX1-OsHOX28
Where:
  Homologues of TAC1 = any of TAC1 (LOC123104504), TAC1 (LOC123112789), TAC1 (LOC123122267)
  OsHOX1-OsHOX28 = complex of Homologues of OsHOX1, Homologues of OsHOX28
  Homologues of OsHOX1 = any of OsHOX1 (LOC123092034), OsHOX1 (LOC123052429)
  Homologues of OsHOX28 = any of OsHOX28 (LOC123082963), OsHOX28 (LOC123166229), OsHOX28 (LOC123150202)

Reaction 8: Transcription of WOX6
Outputs: Homologues of WOX6
Location: nucleoplasm
Inhibitors (-): OsHOX1-OsHOX28
Where:
  Homologues of WOX6 = any of WOX6 (LOC123099939), WOX6 (LOC123081907), WOX6 (LOC123094858)

Reaction 9: Expression of SAUR39
Outputs: Homologues of SAUR39
Location: cytosol
Where:
  Homologues of SAUR39 = any of SAUR39 (LOC123125334), SAUR39 (LOC123112947)

Reaction 10: Expression of OsEXPA5
Outputs: Homologues of EXPB5
Location: basolateral plasma membrane
Where:
  Homologues of EXPB5 = any of EXPB5 (LOC123185870), EXPB5 (LOC123049781), EXPB5 (LOC123041812), EXPB5 (LOC123185869), EXPB5 (LOC123041813), EXPB5 (LOC123049779)

Genes (34): LOC123041812, LOC123041813, LOC123049779, LOC123049781, LOC123052429, LOC123068975, LOC123077506, LOC123081907, LOC123082963, LOC123092034, LOC123094858, LOC123099939, LOC123104504, LOC123112789, LOC123112947, LOC123122267, LOC123125334, LOC123128102, LOC123131439, LOC123137889, LOC123140061, LOC123145191, LOC123146319, LOC123148598, LOC123150202, LOC123166229, LOC123185869, LOC123185870, LOC542970, TraesCS4A02G027700, TraesCS4B02G278100, TraesCS4D02G276500, TraesCS7B02G315000, TraesCS7D02G408300

Name of the pathway: Shoot (tiller) formation and regulation of tiller angle
Plant Reactome R-TAE-9924451; GO: gravitropism (GO:0009630)

Part of: Shoot gravitropism: development, growth, and architecture of shoot in response to gravity